Glycolysis / Gluconeogenesis - Floricoccus penangensis
KEGG pathway fpen00010
Organism: Floricoccus penangensis (Prokaryotes > Bacteria > Bacilli > Floricoccus)
Genes are placed on KEGG's reference pathway by orthology. The organism may not use every step.
Only part of this genome's gene assignments is listed here.
Class: Metabolism > Carbohydrate metabolism

Glycolysis is the process of converting glucose into pyruvate and generating small amounts of ATP (energy) and NADH (reducing power). It is a central pathway that produces important precursor metabolites: six-carbon compounds of glucose-6P and fructose-6P and three-carbon compounds of glycerone-P, glyceraldehyde-3P, glycerate-3P, phosphoenolpyruvate, and pyruvate. Acetyl-CoA, another important precursor metabolite, is produced by oxidative decarboxylation of pyruvate. When the enzyme genes of this pathway are examined in completely sequenced genomes, the reaction steps of three-carbon compounds from glycerone-P to pyruvate form a conserved core module, which is found in almost all organisms and which sometimes contains operon structures in bacterial genomes. Gluconeogenesis is a synthesis pathway of glucose from noncarbohydrate precursors. It is essentially a reversal of glycolysis with minor variations of alternative paths.

Glycolysis (Embden-Meyerhof pathway), glucose => pyruvate (module M00001, complete in this genome):
(1) alpha-D-Glucose => alpha-D-Glucose 6-phosphate. ATP + alpha-D-Glucose <=> ADP + alpha-D-Glucose 6-phosphate (R01786, EC 2.7.1.2). Catalysed by glucokinase: KIW23_02030.
(2) alpha-D-Glucose 6-phosphate <=> D-Fructose 6-phosphate. Reaction R13199.
(3) D-Fructose 6-phosphate => D-Fructose 1,6-bisphosphate. ATP + D-Fructose 6-phosphate <=> ADP + D-Fructose 1,6-bisphosphate (R00756, EC 2.7.1.11). Catalysed by 6-phosphofructokinase 1: pfkA (KIW23_06120).
(4) D-Fructose 1,6-bisphosphate <=> Glycerone phosphate + D-Glyceraldehyde 3-phosphate. Reaction R01068.
(5) Glycerone phosphate <=> D-Glyceraldehyde 3-phosphate. D-Glyceraldehyde 3-phosphate <=> Glycerone phosphate (R01015, EC 5.3.1.1). Catalysed by triosephosphate isomerase (TIM): tpiA (KIW23_08405).
(6) D-Glyceraldehyde 3-phosphate <=> 3-Phospho-D-glyceroyl phosphate. D-Glyceraldehyde 3-phosphate + Orthophosphate + NAD+ <=> 3-Phospho-D-glyceroyl phosphate + NADH + H+ (R01061, EC 1.2.1.12). Catalysed by glyceraldehyde 3-phosphate dehydrogenase (phosphorylating): gap (KIW23_09280).
(7) 3-Phospho-D-glyceroyl phosphate <=> 3-Phospho-D-glycerate. Reaction R01512.
(8) 3-Phospho-D-glycerate <=> 2-Phospho-D-glycerate. 2-Phospho-D-glycerate <=> 3-Phospho-D-glycerate (R01518, EC 5.4.2.11). Catalysed by 2,3-bisphosphoglycerate-dependent phosphoglycerate mutase: KIW23_09990.
(9) 2-Phospho-D-glycerate <=> Phosphoenolpyruvate. 2-Phospho-D-glycerate <=> Phosphoenolpyruvate + H2O (R00658, EC 4.2.1.11). Catalysed by enolase 1/2/3: eno (KIW23_02130).
(10) Phosphoenolpyruvate => Pyruvate. ATP + Pyruvate <=> ADP + Phosphoenolpyruvate (R00200, EC 2.7.1.40). Catalysed by pyruvate kinase: pyk (KIW23_06115).

Gluconeogenesis, oxaloacetate => fructose-6P (module M00003, complete in this genome):
(1) Oxaloacetate => Phosphoenolpyruvate. ATP + Oxaloacetate <=> ADP + Phosphoenolpyruvate + CO2 (R00341, EC 4.1.1.49). Catalysed by phosphoenolpyruvate carboxykinase (ATP): KIW23_04755.
(2) Phosphoenolpyruvate <=> 2-Phospho-D-glycerate. Reaction R00658 (eno), as in step 9 of module M00001.
(3) 2-Phospho-D-glycerate <=> 3-Phospho-D-glycerate. Reaction R01518 (KIW23_09990), as in step 8 of module M00001.
(4) 3-Phospho-D-glycerate <=> 3-Phospho-D-glyceroyl phosphate. Reaction R01512.
(5) 3-Phospho-D-glyceroyl phosphate <=> D-Glyceraldehyde 3-phosphate. Reaction R01061 (gap), as in step 6 of module M00001.
(6) D-Glyceraldehyde 3-phosphate <=> Glycerone phosphate. Reaction R01015 (tpiA), as in step 5 of module M00001.
(7) Glycerone phosphate + D-Glyceraldehyde 3-phosphate <=> D-Fructose 1,6-bisphosphate. Reaction R01068.
(8) D-Fructose 1,6-bisphosphate => D-Fructose 6-phosphate. D-Fructose 1,6-bisphosphate + H2O <=> D-Fructose 6-phosphate + Orthophosphate (R00762, EC 3.1.3.11). Catalysed by fructose-1,6-bisphosphatase III: KIW23_04540.

Pyruvate oxidation, pyruvate => acetyl-CoA (module M00307, complete in this genome):
(1) Pyruvate + Thiamin diphosphate => 2-(alpha-Hydroxyethyl)thiamine diphosphate. Pyruvate + Thiamin diphosphate <=> 2-(alpha-Hydroxyethyl)thiamine diphosphate + CO2 (R00014, EC 1.2.4.1). Catalysed by pyruvate dehydrogenase E1 component subunit alpha: KIW23_09480; pyruvate dehydrogenase E1 component subunit beta: KIW23_09475.
(2) 2-(alpha-Hydroxyethyl)thiamine diphosphate + Enzyme N6-(lipoyl)lysine <=> [Dihydrolipoyllysine-residue acetyltransferase] S-acetyldihydrolipoyllysine + Thiamin diphosphate (R03270, EC 1.2.4.1). Catalysed by pyruvate dehydrogenase E1 component subunit alpha: KIW23_09480; pyruvate dehydrogenase E1 component subunit beta: KIW23_09475.
(3) [Dihydrolipoyllysine-residue acetyltransferase] S-acetyldihydrolipoyllysine <=> Acetyl-CoA + Enzyme N6-(dihydrolipoyl)lysine. Acetyl-CoA + Enzyme N6-(dihydrolipoyl)lysine <=> CoA + [Dihydrolipoyllysine-residue acetyltransferase] S-acetyldihydrolipoyllysine (R02569, EC 2.3.1.12). Catalysed by pyruvate dehydrogenase E2 component (dihydrolipoyllysine-residue acetyltransferase): KIW23_09470.
  Alternative to steps 1-3: Pyruvate => Acetyl-CoA. Pyruvate + CoA + NAD+ <=> Acetyl-CoA + CO2 + NADH + H+ (R00209, EC 1.2.1.104). Catalysed by pyruvate dehydrogenase E1 component subunit alpha: KIW23_09480; pyruvate dehydrogenase E1 component subunit beta: KIW23_09475; dihydrolipoyl dehydrogenase: lpdA (KIW23_09465); pyruvate dehydrogenase E2 component (dihydrolipoyllysine-residue acetyltransferase): KIW23_09470. Alternatively: 2 Reduced ferredoxin + Acetyl-CoA + CO2 + 2 H+ <=> 2 Oxidized ferredoxin + Pyruvate + CoA (R01196, EC 1.2.7.1). Catalysed by pyruvate-ferredoxin/flavodoxin oxidoreductase: nifJ (KIW23_06610). Alternatively: Pyruvate + CoA + Oxidized flavodoxin <=> Acetyl-CoA + CO2 + Reduced flavodoxin (R10866, EC 1.2.8.1). Catalysed by pyruvate-ferredoxin/flavodoxin oxidoreductase: nifJ.
(4) Enzyme N6-(dihydrolipoyl)lysine <=> Enzyme N6-(lipoyl)lysine. Enzyme N6-(dihydrolipoyl)lysine + NAD+ <=> Enzyme N6-(lipoyl)lysine + NADH + H+ (R07618, EC 1.8.1.4). Catalysed by dihydrolipoyl dehydrogenase: lpdA.

Further reactions:
  beta-D-Glucose => beta-D-Glucose 6-phosphate. ATP + beta-D-Glucose <=> ADP + beta-D-Glucose 6-phosphate (R01600, EC 2.7.1.2). Catalysed by glucokinase: KIW23_02030.
  Acetaldehyde <=> Acetate. Acetaldehyde + NAD+ + H2O <=> Acetate + NADH + H+ (R00710, EC 1.2.1.3). Catalysed by aldehyde dehydrogenase (NAD+): KIW23_05055.
  (S)-Lactate <=> Pyruvate. (S)-Lactate + NAD+ <=> Pyruvate + NADH + H+ (R00703, EC 1.1.1.27). Catalysed by L-lactate dehydrogenase: KIW23_05220.
  Ethanol <=> Acetaldehyde. Ethanol + NAD+ <=> Acetaldehyde + NADH + H+ (R00754, EC 1.1.1.1). Catalysed by acetaldehyde dehydrogenase / alcohol dehydrogenase: adhE (KIW23_09720); alcohol dehydrogenase, propanol-preferring: adhP (KIW23_10125).

Modules complete in this genome:
  Glycolysis, core module involving three-carbon compounds (M00002)
  Gluconeogenesis, oxaloacetate => fructose-6P (M00003)
  Glycolysis (Embden-Meyerhof pathway), glucose => pyruvate (M00001)
  Pyruvate oxidation, pyruvate => acetyl-CoA (M00307)
